Cornified envelope formation - Streptomyces nodosus
KEGG pathway snq04382
Organism: Streptomyces nodosus (Prokaryotes > Bacteria > Actinomycetota > Streptomyces)
The steps and any description are KEGG's general ones. This genome's genes are matched to them by orthology.
Only part of this genome's gene assignments is listed here.
Class: Organismal Systems > Development and regeneration

Genes:
CP978_23790: glucosylceramidase [K01201; EC 3.2.1.45]
hutH (CP978_21245): histidine ammonia-lyase [K01745; EC 4.3.1.3]
CP978_26270: aromatic amino acid lyase [K01745; EC 4.3.1.3]
